EMBL GEMs Prevotella ihumii Marseille P3385: Alanine and Aspartate Metabolism
Organism: Prevotella ihumii Marseille P3385
7 reactions and 6 genes.
The model file names no subsystems; reactions are grouped by the subsystem or pathway that their identifiers have in BiGG, VMH, KEGG or MetaCyc, so a group may be only a fragment of its pathway.

1. Alanine racemase (ALAR), EC 5.1.1.1
   L-Alanine <=> D-Alanine  (cytosol)
   Genes: WP_077197525.1

2. Aspartate semialdehyde dehydrogenase  irreversible (ASADi), EC 1.2.1.11
   4-Phospho-L-aspartate + H+ + NADPH => L-Aspartate 4-semialdehyde + NADP+ + Phosphate  (cytosol)
   Genes: WP_077196771.1

3. L-asparaginase (ASNNpp), EC 3.5.1.38
   L-Asparagine + H2O => L-Aspartate + Ammonium  (periplasm)
   Genes: WP_077196657.1

4. L-asparaginase (ASNN), EC 3.5.1.38
   L-Asparagine + H2O => L-Aspartate + Ammonium  (cytosol)
   Genes: WP_077196657.1

5. Asparagine synthase (glutamine-hydrolysing) (ASNS1), EC 6.3.5.4
   L-Aspartate + ATP + L-Glutamine + H2O => AMP + L-Asparagine + L-Glutamate + H+ + Diphosphate  (cytosol)
   Genes: WP_077196544.1

6. L-aspartate oxidase (ASPO1), EC 1.4.3.2
   L-Aspartate + H2O + O2 => Hydrogen peroxide + Ammonium + Oxaloacetate  (cytosol)
   Genes: WP_077195415.1

7. L-aspartase (ASPT), EC 4.3.1.1
   L-Aspartate => Fumarate + Ammonium  (cytosol)
   Genes: WP_077196121.1

Genes: WP_077197525.1, WP_077196771.1, WP_077196657.1, WP_077196544.1, WP_077195415.1, WP_077196121.1